Organism: Mycolicibacterium helvum. Proteins placed by automatic annotation (unreviewed entries).

Member: 3-(3-hydroxy-phenyl)propanoic acid hydroxylase (EC 1.14.13.127). Genes: mhpA_1 (MHEL_04990, A0A7I7T2H2)
  3-(3-hydroxyphenyl)propanoate + NADH + O2 + H(+) = 3-(2,3-dihydroxyphenyl)propanoate + NAD(+) + H2O [RHEA:24785]
  (2E)-3-(3-hydroxyphenyl)prop-2-enoate + NADH + O2 + H(+) = (2E)-3-(2,3-dihydroxyphenyl)prop-2-enoate + NAD(+) + H2O [RHEA:27846]
Member: 3-carboxyethylcatechol 2,3-dioxygenase (EC 1.13.11.16). Genes: mhpB (MHEL_04980, A0A7I7T232)
  (2E)-3-(2,3-dihydroxyphenyl)prop-2-enoate + O2 = (2Z,4E,7E)-2-hydroxy-6-oxonona-2,4,7-trienedioate + H(+) [RHEA:25054]
  3-(2,3-dihydroxyphenyl)propanoate + O2 = (2Z,4E)-2-hydroxy-6-oxonona-2,4-dienedioate + H(+) [RHEA:23840]

Pathway: 3-phenylpropanoate degradation (aromatic compound metabolism) in Mycolicibacterium helvum.
